MapMan bin: Protein biosynthesis > ribosome biogenesis > large ribosomal subunit (LSU) > LSU proteome > component RPL40
Species: Lupinus albus
Database: MapMan bin assignment (PLAZA 5.0)
Identifier: 17.1.2.1.43
Parent bin: Protein biosynthesis > ribosome biogenesis > large ribosomal subunit (LSU) > LSU proteome

Genes assigned to this bin (5):
Lalb_Chr01g0018041, Lalb_Chr08g0239881, Lalb_Chr11g0067191, Lalb_Chr20g0111621, Lalb_Chr23g0271761
